DNA replication in Pseudodesulfovibrio profundus

Class: Genetic information processing. Proteins placed by automatic annotation (unreviewed entries).

Member: ribonucleoside-diphosphate reductase (EC 1.17.4.1). Genes: DPRO_1554 (A0A2C8F796)
  a 2'-deoxyribonucleoside 5'-diphosphate + [thioredoxin]-disulfide + H2O = a ribonucleoside 5'-diphosphate + [thioredoxin]-dithiol [RHEA:23252]
